Coenzyme A biosynthesis in Thermovirga lienii DSM 17291

Class: Cofactor biosynthesis. Proteins placed by automatic annotation (unreviewed entries).

Sub-pathway: CoA from (R)-pantothenate
Step 1 of 5: pantothenate kinase (EC 2.7.1.33). Genes: coaX (Tlie_1257, G7V5S8)
  (R)-pantothenate + ATP = (R)-4'-phosphopantothenate + ADP + H(+) [RHEA:16373]
Step 3 of 5: phosphopantothenoylcysteine decarboxylase (EC 4.1.1.36); phosphopantothenate--cysteine ligase (CTP) (EC 6.3.2.5). Genes: coaBC (Tlie_1122, G7V572)
  N-[(R)-4-phosphopantothenoyl]-L-cysteine + H(+) = (R)-4'-phosphopantetheine + CO2 [RHEA:16793]
  (R)-4'-phosphopantothenate + L-cysteine + CTP = N-[(R)-4-phosphopantothenoyl]-L-cysteine + CMP + diphosphate + H(+) [RHEA:19397]
Step 4 of 5: pantetheine-phosphate adenylyltransferase (EC 2.7.7.3). Genes: coaD (Tlie_1111, G7VAE4)
  (R)-4'-phosphopantetheine + ATP + H(+) = 3'-dephospho-CoA + diphosphate [RHEA:19801]
Step 5 of 5: dephospho-CoA kinase (EC 2.7.1.24). Genes: coaE (Tlie_1173, G7V5C1)
  3'-dephospho-CoA + ATP = ADP + CoA + H(+) [RHEA:18245]
